Organism: Escherichia coli O157:H7. Proteins placed by automatic annotation (unreviewed entries).

Sub-pathway: xanthine from guanine
Step 1 of 1: guanine deaminase (EC 3.5.4.3). Genes: guaD (ECs_3756, A0A0H3JNV9)
  guanine + H2O + H(+) = xanthine + NH4(+) [RHEA:14665]

Pathway: guanine degradation (purine metabolism) in Escherichia coli O157:H7.
